Glutathione metabolism in Antarctobacter aquimaris

Class: Sulfur metabolism. Proteins placed by automatic annotation (unreviewed entries).

Member: glutathione gamma-glutamate hydrolase (EC 3.4.19.13); gamma-glutamyltransferase (EC 2.3.2.2). Genes: ggt_2 (MAA8898_00344, A0A238JQA7)
  an S-substituted glutathione + H2O = an S-substituted L-cysteinylglycine + L-glutamate [RHEA:59468]
  an N-terminal (5-L-glutamyl)-[peptide] + an alpha-amino acid = 5-L-glutamyl amino acid + an N-terminal L-alpha-aminoacyl-[peptide] [RHEA:23904]
  glutathione + H2O = L-cysteinylglycine + L-glutamate [RHEA:28807]
